Protein homeostasis > proteolysis > metallopeptidase activities > aminopeptidase activities
Cardamine hirsuta, MapMan bin assignment (PLAZA 5.0)

Identifier: 19.4.5.6
Parent bin: Protein homeostasis > proteolysis > metallopeptidase activities
Child terms with annotated genes: Protein homeostasis > proteolysis > metallopeptidase activities > aminopeptidase activities > M24-class methionyl aminopeptidase (MAP1) (3); Protein homeostasis > proteolysis > metallopeptidase activities > aminopeptidase activities > M24-class methionyl aminopeptidase (MAP2) (2); Protein homeostasis > proteolysis > metallopeptidase activities > aminopeptidase activities > M17-class leucyl aminopeptidase (LAP) (2); Protein homeostasis > proteolysis > metallopeptidase activities > aminopeptidase activities > M18-class aspartyl aminopeptidase (DAP) (2); Protein homeostasis > proteolysis > metallopeptidase activities > aminopeptidase activities > M1-class neutral/aromatic-hydroxyl amino acid aminopeptidase (2); Protein homeostasis > proteolysis > metallopeptidase activities > aminopeptidase activities > M20-class IAA-amino acid hydrolase (6)

Protein homeostasis > proteolysis > metallopeptidase activities > aminopeptidase activities > M24-class methionyl aminopeptidase (MAP1) (3):
- CARHR245470
- CARHR146660
- CARHR013650

Protein homeostasis > proteolysis > metallopeptidase activities > aminopeptidase activities > M24-class methionyl aminopeptidase (MAP2) (2):
CARHR170310 CARHR139340

Protein homeostasis > proteolysis > metallopeptidase activities > aminopeptidase activities > M17-class leucyl aminopeptidase (LAP) (2):
CARHR238810 CARHR117960

Protein homeostasis > proteolysis > metallopeptidase activities > aminopeptidase activities > M18-class aspartyl aminopeptidase (DAP) (2):
- CARHR273810
- CARHR208580

Protein homeostasis > proteolysis > metallopeptidase activities > aminopeptidase activities > M1-class neutral/aromatic-hydroxyl amino acid aminopeptidase (2):
- CARHR199920
- CARHR241120

Protein homeostasis > proteolysis > metallopeptidase activities > aminopeptidase activities > M20-class IAA-amino acid hydrolase (6):
CARHR041920 CARHR035910 CARHR270350 CARHR270340 CARHR267330 CARHR076890
